Organism: Pseudomethylobacillus aquaticus. Proteins placed by automatic annotation (unreviewed entries).

Sub-pathway: L-threonine from L-aspartate
Step 1 of 5: aspartate kinase (EC 2.7.2.4). Genes: ED236_09500 (A0A3N0UYG4)
  L-aspartate + ATP = 4-phospho-L-aspartate + ADP [RHEA:23776]
Step 2 of 5: aspartate-semialdehyde dehydrogenase (EC 1.2.1.11). Genes: asd (ED236_00735, A0A3N0V5G1)
  L-aspartate 4-semialdehyde + phosphate + NADP(+) = 4-phospho-L-aspartate + NADPH + H(+) [RHEA:24284]
Step 4 of 5: homoserine kinase (EC 2.7.1.39). Genes: thrB (ED236_07750, A0A3N0V0H9)
  L-homoserine + ATP = O-phospho-L-homoserine + ADP + H(+) [RHEA:13985]
Step 5 of 5: threonine synthase (EC 4.2.3.1). Genes: ED236_10820 (A0A3N0UYM1)
  O-phospho-L-homoserine + H2O = L-threonine + phosphate [RHEA:10840]

Not placed at a step:
Other members. Genes: ED236_10830 (A0A3N0UXU8)

Pathway: L-threonine biosynthesis (amino-acid biosynthesis) in Pseudomethylobacillus aquaticus.
